itgb2
Organism: Danio rerio

Ligands in cell-cell communication lists:
- asgr1b: listed by ConnectomeDB2025; inferred from the human pair; PMID 7621072
- c3a.1: listed by ConnectomeDB2025; inferred from the human pair; PMID 4062888
- ccn1: listed by ConnectomeDB2025; inferred from the human pair; PMID 12036876, 12736251
- ccn2a: listed by ConnectomeDB2025; inferred from the human pair; PMID 12036876, 12736251
- cd40lg: listed by ConnectomeDB2025; inferred from the human pair; PMID 17372166, 22461623
- cfh: listed by ConnectomeDB2025; inferred from the human pair; PMID 9558116
- edil3a: listed by ConnectomeDB2025; inferred from the human pair; PMID 22447028
- f10: listed by ConnectomeDB2025; inferred from the human pair; PMID 2835359
- f11r.1: listed by ConnectomeDB2025; inferred from the human pair; PMID 11812992, 15528364
- fga: listed by ConnectomeDB2025; inferred from the human pair; PMID 11588042, 1671533
- fgg: listed by ConnectomeDB2025; inferred from the human pair; PMID 16601240
- gp1ba: listed by ConnectomeDB2025; inferred from the human pair; PMID 14530377
- hp: listed by ConnectomeDB2025; inferred from the human pair; PMID 8786317
- icam3: listed by ConnectomeDB2025; inferred from the human pair; PMID 11353828, 15728350, 7822326, 7905020
- isg15: listed by ConnectomeDB2025; inferred from the human pair; PMID 29100055
- jam3b (Junctional adhesion molecule 3B): listed by ConnectomeDB2025; inferred from the human pair; PMID 12208882, 16093349
- kng1: listed by ConnectomeDB2025; inferred from the human pair; PMID 10845911
- plg: listed by ConnectomeDB2025; inferred from the human pair; PMID 16403785
- ptn: listed by ConnectomeDB2025; inferred from the human pair; PMID 28939773
- sc:d0202: listed by ConnectomeDB2025; inferred from the human pair; PMID 11353828, 14507735, 15728350, 16252253, 22996336, 9780171
- si:ch211-66e2.3: listed by ConnectomeDB2025; inferred from the human pair; PMID 11353828, 15728350, 9786897
- si:ch73-208g10.1: listed by ConnectomeDB2025; inferred from the human pair; PMID 10846180, 15355350, 16985175, 10741396, 8995416
- spon2b: listed by ConnectomeDB2025; inferred from the human pair; PMID 16105980
- thy1: listed by ConnectomeDB2025; inferred from the human pair; PMID 15004192, 15850796
- vcam1b: listed by ConnectomeDB2025; inferred from the human pair; PMID 10438935